Organism: Anaerobacillus alkalilacustris. Proteins placed by automatic annotation (unreviewed entries).

Sub-pathway: glycerone phosphate from sn-glycerol 3-phosphate (anaerobic route)
Step 1 of 1: glycerol-3-phosphate dehydrogenase (EC 1.1.5.3). Genes: BKP37_14310 (A0A1S2LI94)
  a quinone + sn-glycerol 3-phosphate = dihydroxyacetone phosphate + a quinol [RHEA:18977]

Pathway: glycerol degradation via glycerol kinase pathway (polyol metabolism) in Anaerobacillus alkalilacustris.
